One subsystem of EMBL GEMs Geodermatophilus telluris DSM 45421, a genome-scale metabolic model of Geodermatophilus telluris DSM 45421: 10 reactions and 13 genes.
The model file names no subsystems; reactions are grouped by the subsystem or pathway that their identifiers have in BiGG, VMH, KEGG or MetaCyc, so a group may be only a fragment of its pathway.

1. 2-dehydro-3-deoxy-phosphogluconate aldolase, EC 4.1.2.55
   2-Dehydro-3-deoxy-D-gluconate 6-phosphate -> Glyceraldehyde 3-phosphate + Pyruvate  (cytosol)
   Genes: WP_091367445.1

2. Transaldolase, EC 2.2.1.2
   Glyceraldehyde 3-phosphate + Sedoheptulose 7-phosphate <-> D-Erythrose 4-phosphate + D-Fructose 6-phosphate  (cytosol)
   Genes: WP_091365879.1

3. Transketolase, EC 2.2.1.1
   D-Erythrose 4-phosphate + D-Xylulose 5-phosphate <-> D-Fructose 6-phosphate + Glyceraldehyde 3-phosphate  (cytosol)
   Genes: WP_091365878.1 or (WP_091366685.1 and WP_091366686.1)

4. Transketolase, EC 2.2.1.1
   Alpha-D-Ribose 5-phosphate + D-Xylulose 5-phosphate <-> Glyceraldehyde 3-phosphate + Sedoheptulose 7-phosphate  (cytosol)
   Genes: WP_091365878.1 or (WP_091366685.1 and WP_091366686.1)

5. Beta-D-Glucose-6-phosphate NADP+ 1-oxoreductase, EC 1.1.1.49
   NADP+ + Beta D glucose 6 phosphate -> 6-phospho-D-glucono-1,5-lactone + H+ + NADPH  (cytosol)
   Genes: WP_091363910.1

6. Glucose 6-phosphate dehydrogenase, EC 1.1.1.49
   D-Glucose 6-phosphate + NADP+ <-> 6-phospho-D-glucono-1,5-lactone + H+ + NADPH  (cytosol)
   Genes: WP_091363910.1 or WP_091365751.1 or WP_091365880.1

7. 6-phosphogluconolactonase, EC 3.1.1.31
   6-phospho-D-glucono-1,5-lactone + H2O -> 6-Phospho-D-gluconate + H+  (cytosol)
   Genes: WP_091365882.1

8. Phosphogluconate dehydrogenase, EC 1.1.1.44
   6-Phospho-D-gluconate + NADP+ -> CO2 + NADPH + D-Ribulose 5-phosphate  (cytosol)
   Genes: WP_091365626.1 or WP_091368168.1

9. Ribulose 5-phosphate 3-epimerase, EC 5.1.3.1
   D-Ribulose 5-phosphate <-> D-Xylulose 5-phosphate  (cytosol)
   Genes: WP_091367080.1

10. Ribose-5-phosphate isomerase, EC 5.3.1.6
   Alpha-D-Ribose 5-phosphate <-> D-Ribulose 5-phosphate  (cytosol)
   Genes: WP_091366889.1

Genes: WP_091367445.1, WP_091363910.1, WP_091365751.1, WP_091365880.1, WP_091365626.1, WP_091368168.1, WP_091365882.1, WP_091367080.1, WP_091366889.1, WP_091365879.1, WP_091365878.1, WP_091366685.1, WP_091366686.1

Subsystem: Pentose phosphate pathway